CTP biosynthesis via salvage pathway in Myroides marinus

Class: Pyrimidine metabolism. Proteins placed by automatic annotation (unreviewed entries).

Sub-pathway: CTP from cytidine
Step 1 of 3: uridine/cytidine kinase (EC 2.7.1.48). Genes: AV926_15355 (A0A163WLM2)
  uridine + ATP = UMP + ADP + H(+) [RHEA:16825]
  cytidine + ATP = CMP + ADP + H(+) [RHEA:24674]
